Pathway: Sulfur relay system - Mucilaginibacter gossypii
KEGG pathway mgos04122
Organism: Mucilaginibacter gossypii (Prokaryotes > Bacteria > Bacteroidota > Mucilaginibacter)
Derived from the reference map by orthology, which does not show that the pathway is active here.
Class: Genetic Information Processing > Folding, sorting and degradation

Interactions and regulation (reference wiring, genes placed by orthology)
DIU38_007280 [iscS]/DIU38_013295 [iscS] activates DIU38_019175 [TST].
DIU38_007280 [iscS]/DIU38_013295 [iscS] activates moeB/DIU38_004855 [moeZR].
DIU38_004865 [MOCS2B] binds DIU38_004875 [MOCS2A].

Genes
DIU38_007280: cysteine desulfurase [K04487; EC 2.8.1.7]
DIU38_013295: IscS subfamily cysteine desulfurase [K04487; EC 2.8.1.7]
DIU38_019175: sulfurtransferase [K01011; EC 2.8.1.1, 2.8.1.2]
mnmA (DIU38_011705): tRNA 2-thiouridine(34) synthase MnmA [K00566; EC 2.8.1.13]
DIU38_004875: MoaD/ThiS family protein [K21232]
DIU38_004865: molybdenum cofactor biosynthesis protein MoaE [K03635; EC 2.8.1.12]
moaA (DIU38_004835): GTP 3',8-cyclase MoaA [K03639; EC 4.1.99.22]
DIU38_004855: thiamine biosynthesis protein [K21147; EC 2.7.7.80, 2.7.7.-, 2.8.1.11, 2.8.1.-]
moeB (DIU38_008180): molybdopterin-synthase adenylyltransferase MoeB [K21147; EC 2.7.7.80, 2.7.7.-, 2.8.1.11, 2.8.1.-]
moaC (DIU38_004845): cyclic pyranopterin monophosphate synthase MoaC [K03637; EC 4.6.1.17]
thiS (DIU38_008210): sulfur carrier protein ThiS [K03154]
